Organism: Candidatus Entotheonella gemina. Proteins placed by automatic annotation (unreviewed entries).

Sub-pathway: menaquinol from 1,4-dihydroxy-2-naphthoate
Step 2 of 2: demethylmenaquinone methyltransferase (EC 2.1.1.163). Genes: menG (ETSY2_37310, W4LVI2)
  a 2-demethylmenaquinol + S-adenosyl-L-methionine = a menaquinol + S-adenosyl-L-homocysteine + H(+) [RHEA:42640]

Not placed at a step:
Other members. Genes: ETSY2_49265 (W4L9P6), ETSY2_13475 (W4MA23), ETSY2_13470 (W4MBM0)

Pathway: menaquinone biosynthesis (quinol/quinone metabolism) in Candidatus Entotheonella gemina.
